A KEGG organism pathway
Organism: Gottschalkiaceae bacterium SANA (Prokaryotes > Bacteria > other Bacillota > unclassified Gottschalkiaceae)
Projected from a reference pathway through KEGG orthologs, so not all of it need apply to this organism.
Only part of this genome's gene assignments is listed here.

Reaction sequence 1:
Step 1: Pyruvate + Thiamin diphosphate => 2-(alpha-Hydroxyethyl)thiamine diphosphate. Pyruvate + Thiamin diphosphate <=> 2-(alpha-Hydroxyethyl)thiamine diphosphate + CO2 (R00014, EC 1.2.4.1). Catalysed by pyruvate dehydrogenase E1 component subunit alpha: pdhA (SANA_06160).
Step 2: 2-(alpha-Hydroxyethyl)thiamine diphosphate + Enzyme N6-(lipoyl)lysine <=> [Dihydrolipoyllysine-residue acetyltransferase] S-acetyldihydrolipoyllysine + Thiamin diphosphate (R03270, EC 1.2.4.1). Catalysed by pyruvate dehydrogenase E1 component subunit alpha: pdhA.
Step 3: [Dihydrolipoyllysine-residue acetyltransferase] S-acetyldihydrolipoyllysine <=> Acetyl-CoA + Enzyme N6-(dihydrolipoyl)lysine. Acetyl-CoA + Enzyme N6-(dihydrolipoyl)lysine <=> CoA + [Dihydrolipoyllysine-residue acetyltransferase] S-acetyldihydrolipoyllysine (R02569, EC 2.3.1.12). Catalysed by pyruvate dehydrogenase E2 component (dihydrolipoyllysine-residue acetyltransferase): SANA_06140.
  Alternative to steps 1-3: Pyruvate => Acetyl-CoA. Pyruvate + CoA + NAD+ <=> Acetyl-CoA + CO2 + NADH + H+ (R00209, EC 1.2.1.104). Catalysed by pyruvate dehydrogenase E1 component subunit alpha: pdhA; dihydrolipoyl dehydrogenase: lpdA_1 (SANA_03240), lpdA_2 (SANA_06130), lpdA_3 (SANA_10410), lpdA_4 (SANA_32140); pyruvate dehydrogenase E2 component (dihydrolipoyllysine-residue acetyltransferase): SANA_06140. Alternatively: 2 Reduced ferredoxin + Acetyl-CoA + CO2 + 2 H+ <=> 2 Oxidized ferredoxin + Pyruvate + CoA (R01196, EC 1.2.7.1). Catalysed by pyruvate-ferredoxin/flavodoxin oxidoreductase: nifJ (SANA_13560). Alternatively: Pyruvate + CoA + Oxidized flavodoxin <=> Acetyl-CoA + CO2 + Reduced flavodoxin (R10866, EC 1.2.8.1). Catalysed by pyruvate-ferredoxin/flavodoxin oxidoreductase: nifJ.
Step 4: Enzyme N6-(dihydrolipoyl)lysine <=> Enzyme N6-(lipoyl)lysine. Enzyme N6-(dihydrolipoyl)lysine + NAD+ <=> Enzyme N6-(lipoyl)lysine + NADH + H+ (R07618, EC 1.8.1.4). Catalysed by dihydrolipoyl dehydrogenase: lpdA_1, lpdA_2, lpdA_3, lpdA_4.

Reaction sequence 2:
Step 1: Acetyl-CoA <=> Acetyl phosphate. Acetyl-CoA + Orthophosphate <=> CoA + Acetyl phosphate (R00230, EC 2.3.1.8). Catalysed by phosphate acetyltransferase: pta (SANA_09110).
Step 2: Acetyl phosphate <=> Acetate. ATP + Acetate <=> ADP + Acetyl phosphate (R00315, EC 2.7.2.1). Catalysed by acetate kinase: SANA_16820.

Further reactions:
  Pyruvate <=> Phosphoenolpyruvate. ATP + Pyruvate + Orthophosphate <=> AMP + Phosphoenolpyruvate + Diphosphate (R00206, EC 2.7.9.1). Catalysed by pyruvate, orthophosphate dikinase: ppdK (SANA_18900).
  Phosphoenolpyruvate => Pyruvate. ATP + Pyruvate <=> ADP + Phosphoenolpyruvate (R00200, EC 2.7.1.40). Catalysed by pyruvate kinase: pyk (SANA_13670).
  Acetyl-CoA + Formate <=> Pyruvate. Acetyl-CoA + Formate <=> CoA + Pyruvate (R00212, EC 2.3.1.54). Catalysed by formate C-acetyltransferase: pflB (SANA_15490).
  Acetyl-CoA => Acetoacetyl-CoA. 2 Acetyl-CoA <=> CoA + Acetoacetyl-CoA (R00238, EC 2.3.1.9). Catalysed by acetyl-CoA C-acetyltransferase: SANA_29710.
  Pyruvate => Oxaloacetate. ATP + Pyruvate + HCO3- <=> ADP + Orthophosphate + Oxaloacetate (R00344, EC 6.4.1.1). Catalysed by pyruvate carboxylase: SANA_10740.
  Acetyl-CoA => Malonyl-CoA. ATP + Acetyl-CoA + HCO3- <=> ADP + Orthophosphate + Malonyl-CoA (R00742, EC 6.4.1.2). Catalysed by acetyl-CoA carboxylase carboxyl transferase subunit beta: accD (SANA_22460); acetyl-CoA carboxylase biotin carboxyl carrier protein: accB (SANA_22480).
  Phosphoenolpyruvate => Pyruvate. Nucleoside triphosphate + Pyruvate <=> NDP + Phosphoenolpyruvate (R02320, EC 2.7.1.40). Catalysed by pyruvate kinase: pyk.
  (S)-Lactate <=> (R)-Lactate (R01450, EC 5.1.2.1). Catalysed by lactate racemase: larA (SANA_19610).
  Acetaldehyde <=> Acetyl-CoA. Acetaldehyde + CoA + NAD+ <=> Acetyl-CoA + NADH + H+ (R00228, EC 1.2.1.10). Catalysed by acetaldehyde dehydrogenase / alcohol dehydrogenase: adhE (SANA_25870).
  Ethanol <=> Acetaldehyde. Ethanol + NAD+ <=> Acetaldehyde + NADH + H+ (R00754, EC 1.1.1.1). Catalysed by alcohol dehydrogenase: SANA_07020; acetaldehyde dehydrogenase / alcohol dehydrogenase: adhE.

This pathway is Pyruvate metabolism - Gottschalkiaceae bacterium SANA.
KEGG pathway gbx00620
Class: Metabolism > Carbohydrate metabolism

Modules complete in this genome:
  Phosphate acetyltransferase-acetate kinase pathway, acetyl-CoA => acetate (M00579)
  Pyruvate oxidation, pyruvate => acetyl-CoA (M00307)
